L-isoleucine biosynthesis in Novosphingobium fuchskuhlense

Class: Amino-acid biosynthesis. Proteins placed by automatic annotation (unreviewed entries).

Sub-pathway: L-isoleucine from 2-oxobutanoate
Step 1 of 4: acetolactate synthase (EC 2.2.1.6). Genes: AQZ52_09480 (A0A124JV13), AQZ52_09490 (A0A124JV21)
  2 pyruvate + H(+) = (2S)-2-acetolactate + CO2 [RHEA:25249]
Step 2 of 4: ketol-acid reductoisomerase (NADP(+)) (EC 1.1.1.86); ketol-acid reductoisomerase [NAD(P)(+)] (EC 1.1.1.383). Genes: ilvC (AQZ52_09475, A0A124JV12)
  (2R)-2,3-dihydroxy-3-methylbutanoate + NADP(+) = (2S)-2-acetolactate + NADPH + H(+) [RHEA:22068]
  (2R,3R)-2,3-dihydroxy-3-methylpentanoate + NADP(+) = (S)-2-ethyl-2-hydroxy-3-oxobutanoate + NADPH + H(+) [RHEA:13493]
Step 3 of 4: dihydroxy-acid dehydratase (EC 4.2.1.9). Genes: ilvD (AQZ52_11835, A0A117UUZ2)
  (2R)-2,3-dihydroxy-3-methylbutanoate = 3-methyl-2-oxobutanoate + H2O [RHEA:24809]
  (2R,3R)-2,3-dihydroxy-3-methylpentanoate = (S)-3-methyl-2-oxopentanoate + H2O [RHEA:27694]
Step 4 of 4: branched-chain-amino-acid transaminase (EC 2.6.1.42). Genes: AQZ52_07670 (A0A117UY92)
  L-isoleucine + 2-oxoglutarate = (S)-3-methyl-2-oxopentanoate + L-glutamate [RHEA:24801]
  L-leucine + 2-oxoglutarate = 4-methyl-2-oxopentanoate + L-glutamate [RHEA:18321]
  L-valine + 2-oxoglutarate = 3-methyl-2-oxobutanoate + L-glutamate [RHEA:24813]
